Histidine metabolism in unclassified Oscillibacter (metagenomic species pangenome msp_1143)
Subsystem of Gut microbiome atlas model msp_1143, a genome-scale metabolic model of unclassified Oscillibacter (metagenomic species pangenome msp_1143). It holds 6 reactions.
The model file names no subsystems; reactions are grouped by the subsystem or pathway that their identifiers have in BiGG, VMH, KEGG or MetaCyc, so a group may be only a fragment of its pathway.

reaction | equation | compartment | EC | gene rule | PMID
rxn02160: L-Histidinol-phosphate phosphohydrolase | H2O + L-histidinol-phosphate → Phosphate + H+ + L-Histidinol | cytosol | 3.1.3.15 | - | -
rxn02320: 5-Amino-2-oxopentanoate:2-oxoglutarate aminotransferase | 2-Oxoglutarate + L-histidinol-phosphate ⇌ L-Glutamate + imidazole acetol-phosphate | cytosol | 2.6.1.9 | - | -
rxn02834: Phosphoribosyl-ATP pyrophosphohydrolase | H2O + Phosphoribosyl-ATP → PPi + Phosphoribosyl-AMP | cytosol | 3.6.1.31 | - | -
rxn02835: 1-(5-phospho-D-ribosyl)-AMP 1,6-hydrolase | H2O + Phosphoribosyl-AMP ⇌ phosphoribosylformiminoaicar-phosphate | cytosol | 3.5.4.19 | - | -
rxn03135: Imidazole-glycerol-3-phosphate synthase | L-Glutamine + phosphoribulosylformimino-AICAR-phosphate → L-Glutamate + H+ + D-erythro-imidazol-glycerol-phosphate + AICAR | cytosol | 2.4.2.-, 4.1.3.-, 4.3.2.10 | - | -
rxn02473: D-erythro-1-(Imidazol-4-yl)glycerol 3-phosphate hydro-lyase | D-erythro-imidazol-glycerol-phosphate → H2O + imidazole acetol-phosphate | cytosol | 4.2.1.19 | - | -